A KEGG organism pathway
Organism: Candidatus Endomicrobiellum trichonymphae Rs-D17 genomovar Ri2008 (Prokaryotes > Bacteria > Elusimicrobiota > Endomicrobiellum)
Genes are placed on KEGG's reference pathway by orthology. The organism may not use every step.
Only part of this genome's gene assignments is listed here.

Genes
- TGRD_589: ribonuclease III [K03685; EC 3.1.26.3]
- TGRD_599: ribonuclease III [K03685; EC 3.1.26.3]

Name of this pathway: Ribosome biogenesis in eukaryotes - Candidatus Endomicrobiellum trichonymphae Rs-D17 genomovar Ri2008
KEGG pathway rsd03008
Class: Genetic Information Processing > Translation
